A KEGG organism pathway
Organism: Pseudomonas nitroreducens (Prokaryotes > Bacteria > other Gammaproteobacteria > Pseudomonas)
The steps and any description are KEGG's general ones. This genome's genes are matched to them by orthology.

Reactions:
L-Tyrosine <=> 3-(4-Hydroxyphenyl)pyruvate. L-Tyrosine + 2-Oxoglutarate <=> 3-(4-Hydroxyphenyl)pyruvate + L-Glutamate (R00734, EC 2.6.1.1, 2.6.1.57, 2.6.1.9). Catalysed by aspartate aminotransferase: G5B91_09810; histidinol-phosphate aminotransferase: G5B91_05915, G5B91_23485; aromatic-amino-acid transaminase: G5B91_22630.
Prephenate => 3-(4-Hydroxyphenyl)pyruvate. Prephenate + NAD+ <=> 3-(4-Hydroxyphenyl)pyruvate + CO2 + NADH + H+ (R01728, EC 1.3.1.12). Catalysed by cyclohexadieny/prephenate dehydrogenase / 3-phosphoshikimate 1-carboxyvinyltransferase: G5B91_23480.

Name of this pathway: Novobiocin biosynthesis - Pseudomonas nitroreducens
KEGG pathway pnt00401
Class: Metabolism > Biosynthesis of other secondary metabolites
